One subsystem of EMBL GEMs Nonlabens spongiae JCM 13191, a genome-scale metabolic model of Nonlabens spongiae JCM 13191: 6 reactions and 5 genes.
The model file names no subsystems; reactions are grouped by the subsystem or pathway that their identifiers have in BiGG, VMH, KEGG or MetaCyc, so a group may be only a fragment of its pathway.

- L-Lysine + O2 → CO2 + H+ + H2O + 5-Aminopentanamide in the cytosol. Lysine oxygenase (EC 1.13.12.2), no gene assigned.
- H2O + 5-Aminopentanamide → 5-Aminopentanoate + Ammonia in the cytosol. APENTAMAH (EC 3.5.1.30), encoded by WP_085765621.1.
- 2-Oxoglutarate + 5-Aminopentanoate ⇌ L-Glutamate + 5-Oxopentanoate in the cytosol. 5-aminopentanoate:2-oxoglutarate aminotransferase (EC 2.6.1.48), no gene assigned.
- H2O + NAD+ + 5-Oxopentanoate → 2 H+ + NADH + Glutarate in the cytosol. Glutarate-semialdehyde:NAD+ oxidoreductase (EC 1.2.1.20), encoded by WP_085765791.1 or WP_085766969.1.
- ATP + CoA + Glutarate → ADP + Phosphate + Glutaryl-CoA in the cytosol. Glutaryl-CoA synthetase (EC 6.2.1.6), encoded by WP_085766378.1.
- FAD + H+ + Glutaryl-CoA → Crotonoyl-CoA + CO2 + FADH2 in the cytosol. Glutaryl-CoA dehydrogenase (citosol) (EC 1.3.99.7), encoded by WP_085767581.1.

Genes: WP_085765621.1, WP_085766378.1, WP_085767581.1, WP_085765791.1, WP_085766969.1

Subsystem: Lysine metabolism